# Sulfur metabolism - Deinococcus soli (ex Cha et al. 2016)
KEGG pathway dch00920
Organism: Deinococcus soli (ex Cha et al. 2016) (Prokaryotes > Bacteria > Deinococcota > Deinococcus)
Genes are placed on KEGG's reference pathway by orthology. The organism may not use every step.
Only part of this genome's gene assignments is listed here.
Class: Metabolism > Energy metabolism

[Assimilatory sulfate reduction, sulfate => H2S (module M00176, complete in this genome)]
Step 1: Sulfate <=> Adenylyl sulfate. ATP + Sulfate <=> Diphosphate + Adenylyl sulfate (R00529, EC 2.7.7.4). Catalysed by sulfate adenylyltransferase: sat (SY84_02675).
Step 2: Adenylyl sulfate => 3'-Phosphoadenylyl sulfate. ATP + Adenylyl sulfate <=> ADP + 3'-Phosphoadenylyl sulfate (R00509, EC 2.7.1.25). Catalysed by adenylylsulfate kinase: SY84_02665.
Step 3: 3'-Phosphoadenylyl sulfate => Sulfite. Thioredoxin + 3'-Phosphoadenylyl sulfate <=> Thioredoxin disulfide + Sulfite + Adenosine 3',5'-bisphosphate (R02021, EC 1.8.4.8). Catalysed by phosphoadenosine phosphosulfate reductase: SY84_02670.
Step 4: Sulfite <=> Hydrogen sulfide. Hydrogen sulfide + 6 Oxidized ferredoxin + 3 H2O <=> Sulfite + 6 Reduced ferredoxin + 6 H+ (R00859, EC 1.8.7.1). Catalysed by sulfite reductase (ferredoxin): SY84_02660.

[Further reactions]
  3-(Methylthio)propanoyl-CoA => 3-(Methylthio)acryloyl-CoA. 3-(Methylthio)propanoyl-CoA + Acceptor <=> 3-(Methylthio)acryloyl-CoA + Reduced acceptor (R11130, EC 1.3.99.41). Catalysed by 3-(methylsulfanyl)propanoyl-CoA dehydrogenase: SY84_09955.
  O-Acetyl-L-serine + Hydrogen sulfide => L-Cysteine. O-Acetyl-L-serine + Hydrogen sulfide <=> L-Cysteine + Acetate (R00897, EC 2.5.1.47). Catalysed by cysteine synthase: SY84_04225.
  Thiosulfate => Tetrathionate. 2 Thiosulfate + Decylubiquinone <=> Tetrathionate + Decylubiquinol (R07177, EC 1.8.5.2). Catalysed by thiosulfate dehydrogenase (quinone) large subunit: SY84_05235.
  3'-Phosphoadenylyl sulfate => Adenylyl sulfate. 3'-Phosphoadenylyl sulfate + H2O <=> Adenylyl sulfate + Orthophosphate (R00508, EC 3.1.3.7). Catalysed by bifunctional oligoribonuclease and PAP phosphatase NrnA: SY84_15410.
  Thiosulfate => Sulfite. Thiosulfate + Cyanide ion <=> Sulfite + Thiocyanate (R01931, EC 2.8.1.1). Catalysed by thiosulfate/3-mercaptopyruvate sulfurtransferase: SY84_08155, SY84_11730.
  L-Homoserine => O-Succinyl-L-homoserine. Succinyl-CoA + L-Homoserine <=> CoA + O-Succinyl-L-homoserine (R01777, EC 2.3.1.46). Catalysed by homoserine O-acetyltransferase/O-succinyltransferase: SY84_03545, SY84_14750.
  Alkanesulfonate => Sulfite. Alkanesulfonate + Reduced FMN + Oxygen <=> Aldehyde + FMN + Sulfite + H2O (R07210, EC 1.14.14.5). Catalysed by alkanesulfonate monooxygenase: SY84_14465.
  Methanesulfonic acid => Sulfite. Methanesulfonic acid + Reduced FMN + Oxygen <=> FMN + Sulfite + H2O + Formaldehyde (R10206, EC 1.14.14.34, 1.14.14.5). Catalysed by alkanesulfonate monooxygenase: SY84_14465.

[Other genes on the map]
  SY84_11550: ABC transporter substrate-binding protein [K15553]
  SY84_02690: ABC transporter ATP-binding protein [K15555; EC 7.6.2.14]

[Modules complete in this genome]
  Assimilatory sulfate reduction, sulfate => H2S (M00176)
